L-cysteine biosynthesis in Microbulbifer donghaiensis

Class: Amino-acid biosynthesis. Proteins placed by automatic annotation (unreviewed entries).

Sub-pathway: L-cysteine from L-serine
Step 1 of 2: serine O-acetyltransferase (EC 2.3.1.30). Genes: SAMN04487965_1272 (A0A1M4YJZ5), SAMN04487965_2610 (A0A1M5E6Y1)
  L-serine + acetyl-CoA = O-acetyl-L-serine + CoA [RHEA:24560]
Step 2 of 2: cysteine synthase (EC 2.5.1.47). Genes: SAMN04487965_0721 (A0A1M4WLJ7), SAMN04487965_1735 (A0A1M5A4B3)
  O-acetyl-L-serine + hydrogen sulfide = L-cysteine + acetate [RHEA:14829]
